Phytoene biosynthesis in Streptomyces olivochromogenes

Class: Carotenoid biosynthesis. Proteins placed by automatic annotation (unreviewed entries).

Other members. Genes: SO3561_00538 (A0A250V4F3)
